MapMan bin: Carbohydrate metabolism > fermentation > acetic acid biosynthesis > aldehyde dehydrogenase (ALDH2B)
Species: Chenopodium quinoa
Database: MapMan bin assignment (PLAZA 5.0)
Identifier: 3.11.1.3
Parent bin: Carbohydrate metabolism > fermentation > acetic acid biosynthesis

Genes assigned to this bin (6):
- AUR62030989
- LOC110694133 (aldehyde dehydrogenase family 2 member B7, mitochondrial-like)
- LOC110694135 (aldehyde dehydrogenase family 2 member B7, mitochondrial-like)
- LOC110700413 (aldehyde dehydrogenase family 2 member B4, mitochondrial-like)
- LOC110708489 (aldehyde dehydrogenase family 2 member B7, mitochondrial-like)
- LOC110708503 (aldehyde dehydrogenase family 2 member B7, mitochondrial-like)
